Pyrimidine biosynthesis in Methylacidiphilum infernorum V4

Genome GCF_000019665.1 (Verrucomicrobiota); 9 of 10 orthologous groups present.

- PyrB, Asparta (COG0540; Hte carbamoyltransferase, catalytic subunit): MINF_RS06925 (WP_012463900.1, 317 aa)
- AllB, Dihydroorotase (COG0044; EC 3.5.2.3): MINF_RS02755 (WP_012462962.1, 464 aa), MINF_RS06920 (WP_012463899.1, 437 aa), MINF_RS10190 (WP_012464656.1, 455 aa)
  (S)-dihydroorotate + H2O = N-carbamoyl-L-aspartate + H(+)
- PyrD, Dihydroorotate dehydrogenase (COG0167; EC 1.3.5.2): MINF_RS00585 (WP_012462470.1, 348 aa), MINF_RS02760 (WP_079200410.1, 437 aa), MINF_RS06150 (WP_048810215.1, 331 aa), MINF_RS10445 (WP_012464719.1, 344 aa)
  (S)-dihydroorotate + a quinone = orotate + a quinol
- PyrE, Orotate phosphoribosyltransferase (COG0461; EC 2.4.2.10): MINF_RS08390 (WP_012464229.1, 192 aa)
  orotidine 5'-phosphate + diphosphate = orotate + 5-phospho-alpha-D-ribose 1-diphosphate
- PyrF, Orotidine-5'-phosphate decarboxylase (COG0284; EC 4.1.1.23): MINF_RS05735 (WP_012463621.1, 230 aa)
  orotidine 5'-phosphate + H(+) = UMP + CO2
- Adk, Adenylate kinase (COG0563; EC 2.7.4.3): MINF_RS03670 (WP_012463159.1, 194 aa)
  AMP + ATP = 2 ADP
- PyrH, Uridylate kinase (COG0528; EC 2.7.4.22): MINF_RS08030 (WP_012464149.1, 253 aa)
  UMP + ATP = UDP + ADP
- Ndk, Nucleoside diphosphate kinase (COG0105; EC 2.7.4.6): MINF_RS06060 (WP_012463703.1, 389 aa)
  (1) a ribonucleoside 5'-diphosphate + ATP = a ribonucleoside 5'-triphosphate + ADP. (2) a 2'-deoxyribonucleoside 5'-diphosphate + ATP = a 2'-deoxyribonucleoside 5'-triphosphate + ADP
- PyrG, CTP synthase (UTP-ammonia lyase) (COG0504; EC 6.3.4.2): MINF_RS04295 (WP_012463292.1, 536 aa)
  UTP + L-glutamine + ATP + H2O = CTP + L-glutamate + ADP + phosphate + 2 H(+)
Not found in this genome: PyrC (COG0418)
